Nitrate reduction (assimilation) in Knoellia sinensis KCTC 19936

Class: Nitrogen metabolism. Proteins placed by automatic annotation (unreviewed entries).

Member: assimilatory sulfite reductase (ferredoxin) (EC 1.8.7.1). Genes: N802_01765 (A0A0A0JBK7)
  hydrogen sulfide + 6 oxidized [2Fe-2S]-[ferredoxin] + 3 H2O = sulfite + 6 reduced [2Fe-2S]-[ferredoxin] + 7 H(+) [RHEA:23132]
